Clusters of the STRING functional association network
Organism: Arachis hypogaea

Mixed, incl. METABOLIC NETWORK MODULATOR 1-like, and Regulation of cytokinin-activated signaling pathway: Ahy_B03g067827, Ahy_B01g055163, Ahy_A04g021611, Ahy_A03g014726, Ahy_A01g004750
LNK family, and METABOLIC NETWORK MODULATOR 1-like: Ahy_B10g101271, Ahy_B08g089957, Ahy_B06g080195, Ahy_A10g050806, Ahy_A08g040571, Ahy_A01g002987
Mixed, incl. Carpel morphogenesis, and PIR2-like, helical domain: Ahy_B04g070809, Ahy_A10g046890, Ahy_A09g043291, Ahy_A06g030441, Ahy_A04g020136, Ahy_A02g005144, Ahy_A02g006041, Ahy_A01g000058
Mixed, incl. Protein DYAD/AMEIOTIC 1, and Fruit dehiscence: A0A444WT62, Ahy_B08g089101, Ahy_B04g068950, Ahy_B01g056560, Ahy_A10g046839, Ahy_A10g046968, Ahy_A08g041055, Ahy_A03g014795
Mixed, incl. Immunoglobulin-like domain, and Flavone and flavonol biosynthesis: Ahy_B09g097639, Ahy_B02g059783, Ahy_A10g048326, Ahy_A08g039711, Ahy_A01g004875
Mostly uncharacterized, incl. C1 domain, and Proximal/distal pattern formation: Ahy_B10g104120, Ahy_B10g105843, Ahy_B09g094803, Ahy_B09g099727, Ahy_B08g092502, Ahy_B08g093870, Ahy_B07g087178, Ahy_B06g080622, Ahy_B06g081998, Ahy_B06g085104, Ahy_B06g085309, Ahy_B05g075536, Ahy_B04g070568, Ahy_B03g063414, Ahy_B02g059166, Ahy_B02g059567, Ahy_B01g051580, Ahy_A10g047420, Ahy_A09g046562, Ahy_A08g037463, Ahy_A07g032588, Ahy_A06g026630, Ahy_A06g026761, Ahy_A06g027865, Ahy_A06g029755, Ahy_A06g030011, Ahy_A06g030174, Ahy_A05g022740, Ahy_A04g018517, Ahy_A04g018735, Ahy_A03g011886, Ahy_A03g012313, Ahy_A01g000266, Ahy_A01g003031, Ahy_A01g004225
Mostly uncharacterized, incl. Proximal/distal pattern formation, and Protein of unknown function DUF1635: Ahy_B10g105843, Ahy_B08g092502, Ahy_B06g080622, Ahy_B06g081998, Ahy_B06g085309, Ahy_B05g075536, Ahy_B04g070568, Ahy_B03g063414, Ahy_B02g059166, Ahy_B02g059567, Ahy_A06g026761, Ahy_A06g027865, Ahy_A06g029755, Ahy_A06g030011, Ahy_A06g030174, Ahy_A05g022740, Ahy_A04g018735, Ahy_A01g003031
Mixed, incl. Protein of unknown function DUF1635, and Stress-induced protein Di19, C-terminal: Ahy_B10g105843, Ahy_B06g080622, Ahy_B04g070568, Ahy_B03g063414, Ahy_B02g059166, Ahy_B02g059567, Ahy_A06g029755, Ahy_A06g030011, Ahy_A06g030174, Ahy_A04g018735
Mixed, incl. Protein of unknown function DUF1635, and Stress-induced protein Di19, C-terminal: Ahy_B06g080622, Ahy_B02g059166, Ahy_B02g059567, Ahy_A06g029755, Ahy_A06g030011
Mixed, incl. Proximal/distal pattern formation, and Disease resistance protein, RPW8-like: Ahy_B08g092502, Ahy_B05g075536, Ahy_A06g026761, Ahy_A06g027865, Ahy_A01g003031
Mixed, incl. Protein-membrane adaptor activity, and Basic leucine zipper 8/43: Ahy_B10g104120, Ahy_B09g094803, Ahy_B09g099727, Ahy_B07g087178, Ahy_B06g085104, Ahy_B01g051580, Ahy_A10g047420, Ahy_A09g046562, Ahy_A08g037463, Ahy_A07g032588, Ahy_A06g026630, Ahy_A03g012313, Ahy_A01g000266, Ahy_A01g004225
Mixed, incl. Protein-membrane adaptor activity, and PORR family: Ahy_B07g087178, Ahy_B06g085104, Ahy_A10g047420, Ahy_A09g046562, Ahy_A08g037463, Ahy_A01g004225
Mixed, incl. Basic leucine zipper 8/43, and VQ motif-containing protein 4/11/13/19/31/33: Ahy_B10g104120, Ahy_B09g094803, Ahy_B09g099727, Ahy_B01g051580, Ahy_A07g032588, Ahy_A03g012313, Ahy_A01g000266
Mostly uncharacterized, incl. Transcriptional repressor, ovate, and BURP domain-containing protein: A0A444WSY9, A0A444WVT9, Ahy_B09g099280, Ahy_B09g099853, Ahy_B09g100072, Ahy_B08g089721, Ahy_B08g092463, Ahy_B08g093293, Ahy_B08g093865, Ahy_B07g087656, Ahy_B07g088309, Ahy_B06g079956, Ahy_B06g080487, Ahy_B06g080811, Ahy_B06g082301, Ahy_B06g084574, Ahy_B06g084632, Ahy_B06g085058, Ahy_B06g086016, Ahy_B04g070418, Ahy_B03g062927, Ahy_B03g066469, Ahy_B03g067154, Ahy_B03g067361, Ahy_B03g068679, Ahy_B01g051638, Ahy_A10g047199, Ahy_A09g042049, Ahy_A09g042294, Ahy_A09g044129, Ahy_A09g045719, Ahy_A09g046593, Ahy_A08g037484, Ahy_A08g039291, Ahy_A08g040322, Ahy_A06g025880, Ahy_A06g026982, Ahy_A06g029575, Ahy_A03g010492, Ahy_A03g011179, Ahy_A03g011696, Ahy_A03g016562, Ahy_A03g016561, Ahy_A03g017047, Ahy_A02g005820, Ahy_A02g009159, Ahy_A01g004274
Mostly uncharacterized, incl. BURP domain-containing protein, and F-box protein FBS1-like: A0A444WSY9, A0A444WVT9, Ahy_B09g099280, Ahy_B09g100072, Ahy_B08g089721, Ahy_B08g093293, Ahy_B08g093865, Ahy_B07g087656, Ahy_B07g088309, Ahy_B06g079956, Ahy_B06g080487, Ahy_B06g080811, Ahy_B06g084574, Ahy_B06g085058, Ahy_B03g062927, Ahy_B03g066469, Ahy_B03g067361, Ahy_B03g068679, Ahy_B01g051638, Ahy_A10g047199, Ahy_A09g042294, Ahy_A09g044129, Ahy_A09g045719, Ahy_A09g046593, Ahy_A08g040322, Ahy_A06g026982, Ahy_A06g029575, Ahy_A03g010492, Ahy_A03g011179, Ahy_A03g011696, Ahy_A03g016562, Ahy_A03g016561, Ahy_A03g017047, Ahy_A02g005820, Ahy_A01g004274
Mostly uncharacterized, incl. BURP domain-containing protein, and Multicellular organism growth: A0A444WSY9, A0A444WVT9, Ahy_B09g099280, Ahy_B08g089721, Ahy_B07g088309, Ahy_B06g079956, Ahy_B06g080811, Ahy_B06g084574, Ahy_B06g085058, Ahy_B03g066469, Ahy_B03g067361, Ahy_B03g068679, Ahy_A09g045719, Ahy_A09g046593, Ahy_A08g040322, Ahy_A06g029575, Ahy_A03g010492, Ahy_A03g011179, Ahy_A03g016562, Ahy_A03g016561, Ahy_A03g017047
Mixed, incl. BURP domain-containing protein, and Multicellular organism growth: Ahy_B09g099280, Ahy_B07g088309, Ahy_B06g079956, Ahy_B06g080811, Ahy_B06g085058, Ahy_B03g067361, Ahy_B03g068679, Ahy_A06g029575, Ahy_A03g010492, Ahy_A03g011179, Ahy_A03g016562, Ahy_A03g016561
Mixed, incl. Small domain found in the jumonji family of transcription factors, and BURP domain-containing protein: Ahy_B09g099280, Ahy_B06g085058, Ahy_B03g068679, Ahy_A03g010492, Ahy_A03g011179, Ahy_A03g016561
Mixed, incl. Response to chitin, and BURP domain-containing protein: Ahy_B07g088309, Ahy_B06g079956, Ahy_B06g080811, Ahy_B03g067361, Ahy_A03g016562
Mixed, incl. Exine, and Cellular manganese ion homeostasis: Ahy_B03g066469, Ahy_A09g045719, Ahy_A09g046593, Ahy_A08g040322, Ahy_A03g017047
Mixed, incl. DNA-binding domain, and At3g27210-like: Ahy_B09g100072, Ahy_B08g093293, Ahy_B08g093865, Ahy_B06g080487, Ahy_B03g062927, Ahy_B01g051638, Ahy_A10g047199, Ahy_A09g044129, Ahy_A06g026982, Ahy_A02g005820, Ahy_A01g004274
Mixed, incl. At3g27210-like, and F-box protein FBS1-like: Ahy_B09g100072, Ahy_B06g080487, Ahy_B03g062927, Ahy_B01g051638, Ahy_A10g047199, Ahy_A02g005820
Mixed, incl. Transcription factor MYC1-like, bHLH domain, and Multicellular organism growth: Ahy_B09g099853, Ahy_B06g082301, Ahy_B06g084632, Ahy_B04g070418, Ahy_B03g067154, Ahy_A08g037484, Ahy_A08g039291, Ahy_A02g009159
Mostly uncharacterized, incl. Protein OBERON, and CYC/TB1, R domain: A0A444WVS9, Ahy_B10g106572, Ahy_B09g097936, Ahy_B09g098699, Ahy_B09g099262, Ahy_B09g099734, Ahy_B08g090699, Ahy_B07g086781, Ahy_B06g082899, Ahy_B06g084762, Ahy_B06g085874, Ahy_B05g075046, Ahy_B05g076745, Ahy_B04g072167, Ahy_B03g061671, Ahy_B03g064757, Ahy_B03g065541, Ahy_B02g061608, Ahy_B01g054387, Ahy_A09g041589, Ahy_A09g041930, Ahy_A09g042621, Ahy_A08g037852, Ahy_A07g036855, Ahy_A06g026475, Ahy_A06g028321, Ahy_A06g030799, Ahy_A05g023033, Ahy_A04g018172, Ahy_A04g018168, Ahy_A04g020657, Ahy_A03g010274, Ahy_A02g006138, Ahy_A02g008736, Ahy_A01g000330, Ahy_A01g001231
Mostly uncharacterized, incl. CYC/TB1, R domain, and Protein OBERON: A0A444WVS9, Ahy_B10g106572, Ahy_B09g097936, Ahy_B09g099262, Ahy_B09g099734, Ahy_B07g086781, Ahy_B06g084762, Ahy_B06g085874, Ahy_B05g076745, Ahy_B04g072167, Ahy_B03g061671, Ahy_B03g064757, Ahy_B03g065541, Ahy_B02g061608, Ahy_B01g054387, Ahy_A09g041589, Ahy_A09g041930, Ahy_A09g042621, Ahy_A06g026475, Ahy_A06g028321, Ahy_A06g030799, Ahy_A04g018172, Ahy_A04g018168, Ahy_A04g020657, Ahy_A03g010274, Ahy_A02g006138, Ahy_A02g008736, Ahy_A01g000330
Mixed, incl. CYC/TB1, R domain, and Protein OBERON: A0A444WVS9, Ahy_B10g106572, Ahy_B09g099262, Ahy_B09g099734, Ahy_B07g086781, Ahy_B04g072167, Ahy_B03g064757, Ahy_B03g065541, Ahy_B02g061608, Ahy_A09g041589, Ahy_A09g041930, Ahy_A09g042621, Ahy_A06g026475, Ahy_A06g028321, Ahy_A06g030799, Ahy_A04g018172, Ahy_A04g020657, Ahy_A03g010274, Ahy_A02g006138, Ahy_A01g000330
Mostly uncharacterized, incl. Transcription factor MYC1-like, bHLH domain, and Inactive poly [ADP-ribose] polymerase RCD1/SRO1-5: A0A444WVS9, Ahy_B10g106572, Ahy_B09g099262, Ahy_B03g064757, Ahy_B02g061608, Ahy_A09g041589, Ahy_A09g041930, Ahy_A09g042621, Ahy_A06g028321, Ahy_A06g030799, Ahy_A04g018172, Ahy_A04g020657
Mixed, incl. Inactive poly [ADP-ribose] polymerase RCD1/SRO1-5, and Regulation of cytokinin-activated signaling pathway: A0A444WVS9, Ahy_B10g106572, Ahy_B03g064757, Ahy_B02g061608, Ahy_A09g041589, Ahy_A09g041930, Ahy_A06g030799
Mixed, incl. Transcription factor MYC1-like, bHLH domain, and Myb/SANT-like DNA-binding domain: Ahy_B09g099262, Ahy_A09g042621, Ahy_A06g028321, Ahy_A04g018172, Ahy_A04g020657
Mixed, incl. Regulation of endoplasmic reticulum unfolded protein response, and CYC/TB1, R domain: Ahy_B07g086781, Ahy_B04g072167, Ahy_A06g026475, Ahy_A03g010274, Ahy_A01g000330
Mixed, incl. Protein WAVE-DAMPENED 2-like, and Drought induced 19 protein (Di19), zinc-binding: Ahy_B09g097936, Ahy_B06g084762, Ahy_B05g076745, Ahy_B03g061671, Ahy_B01g054387, Ahy_A02g008736
Mixed, incl. Transcription factor IND-like, and Domain of unknown function DUF3475: Ahy_B09g098699, Ahy_B08g090699, Ahy_B06g082899, Ahy_B05g075046, Ahy_A07g036855, Ahy_A05g023033
Mostly uncharacterized, incl. Myosin-binding protein, and Methyl-CpG-binding domain-containing protein 8: A0A444WNK8, A0A444WNS1, A0A444WQH5, Ahy_B10g101243, Ahy_B10g103226, Ahy_B09g094514, Ahy_B09g098819, Ahy_B09g100219, Ahy_B09g099948, Ahy_B08g093474, Ahy_B07g087303, Ahy_B07g087621, Ahy_B07g087821, Ahy_B06g080715, Ahy_B06g083195, Ahy_B06g086035, Ahy_B05g075114, Ahy_B04g069886, Ahy_B03g061921, Ahy_B03g066810, Ahy_B03g066828, Ahy_B02g058148, Ahy_B02g058426, Ahy_B02g059951, Ahy_B01g051881, Ahy_B01g055259, Ahy_B01g056656, Ahy_B01g056730, Ahy_A10g047297, Ahy_A10g049217, Ahy_A10g050824, Ahy_A10g051123, Ahy_A09g041784, Ahy_A09g042133, Ahy_A09g042153, Ahy_A08g039813, Ahy_A08g040778, Ahy_A07g032018, Ahy_A07g032732, Ahy_A06g027143, Ahy_A05g022486, Ahy_A05g023351, Ahy_A05g023616, Ahy_A05g025447, Ahy_A05g025558, Ahy_A03g010273, Ahy_A03g010281, Ahy_A03g010260, Ahy_A03g015801, Ahy_A02g006417, Ahy_A02g006418, Ahy_A02g008913, Ahy_A02g008902, Ahy_A01g000212, Ahy_A01g001557
Mostly uncharacterized, incl. Myosin-binding protein, and Methyl-CpG-binding domain-containing protein 8: A0A444WNK8, Ahy_B10g101243, Ahy_B10g103226, Ahy_B09g094514, Ahy_B09g098819, Ahy_B08g093474, Ahy_B07g087303, Ahy_B07g087621, Ahy_B07g087821, Ahy_B06g083195, Ahy_B06g086035, Ahy_B05g075114, Ahy_B04g069886, Ahy_B03g061921, Ahy_B03g066828, Ahy_B02g059951, Ahy_B01g051881, Ahy_B01g055259, Ahy_B01g056656, Ahy_B01g056730, Ahy_A10g047297, Ahy_A10g049217, Ahy_A10g050824, Ahy_A10g051123, Ahy_A09g041784, Ahy_A08g040778, Ahy_A07g032018, Ahy_A07g032732, Ahy_A05g022486, Ahy_A05g023351, Ahy_A05g023616, Ahy_A05g025447, Ahy_A03g010260, Ahy_A03g015801, Ahy_A02g006417, Ahy_A02g006418, Ahy_A02g008913, Ahy_A02g008902, Ahy_A01g000212
Mostly uncharacterized, incl. Myosin-binding protein, and Methyl-CpG-binding domain-containing protein 8: A0A444WNK8, Ahy_B10g101243, Ahy_B10g103226, Ahy_B09g098819, Ahy_B08g093474, Ahy_B07g087303, Ahy_B07g087621, Ahy_B07g087821, Ahy_B06g083195, Ahy_B06g086035, Ahy_B05g075114, Ahy_B03g061921, Ahy_B02g059951, Ahy_B01g051881, Ahy_B01g056656, Ahy_B01g056730, Ahy_A10g047297, Ahy_A10g049217, Ahy_A10g050824, Ahy_A09g041784, Ahy_A08g040778, Ahy_A07g032018, Ahy_A07g032732, Ahy_A05g022486, Ahy_A05g023351, Ahy_A05g023616, Ahy_A03g010260, Ahy_A03g015801, Ahy_A02g006417, Ahy_A02g006418, Ahy_A02g008913, Ahy_A01g000212
Mixed, incl. Protein POLAR-like, and DNA-binding domain: Ahy_B10g103226, Ahy_B07g087303, Ahy_B07g087821, Ahy_B06g083195, Ahy_B06g086035, Ahy_B03g061921, Ahy_B02g059951, Ahy_B01g056656, Ahy_B01g056730, Ahy_A10g049217, Ahy_A09g041784, Ahy_A07g032018, Ahy_A07g032732, Ahy_A05g023616, Ahy_A03g010260, Ahy_A01g000212
Mixed, incl. Protein TRM32-like, and Myosin-binding protein: Ahy_B10g103226, Ahy_B06g083195, Ahy_B02g059951, Ahy_A09g041784, Ahy_A05g023616, Ahy_A03g010260
Mixed, incl. Protein POLAR-like, and DNA-binding domain: Ahy_B07g087303, Ahy_B06g086035, Ahy_B03g061921, Ahy_B01g056656, Ahy_B01g056730, Ahy_A10g049217, Ahy_A07g032018
Mixed, incl. Methyl-CpG-binding domain-containing protein 8, and FCS-Like Zinc finger 10/11: A0A444WNK8, Ahy_B10g101243, Ahy_B09g098819, Ahy_B08g093474, Ahy_B05g075114, Ahy_B01g051881, Ahy_A10g047297, Ahy_A10g050824, Ahy_A08g040778, Ahy_A05g023351, Ahy_A03g015801, Ahy_A02g006417, Ahy_A02g006418, Ahy_A02g008913
Mixed, incl. Methyl-CpG-binding domain-containing protein 8, and Protein of unknown function (DUF740): A0A444WNK8, Ahy_B10g101243, Ahy_B09g098819, Ahy_B08g093474, Ahy_B05g075114, Ahy_B01g051881, Ahy_A02g006418, Ahy_A02g008913
